Glycerophospholipid metabolism in Bifidobacterium adolescentis ATCC 15703

Class: Membrane lipid metabolism. Proteins placed by automatic annotation (unreviewed entries).

Member: glycerol-3-phosphate dehydrogenase [NAD(P)(+)] (EC 1.1.1.94); glycerol-3-phosphate dehydrogenase (NAD(+)) (EC 1.1.1.8). Genes: gpsA (BAD_0185, A0ZZT3)
  sn-glycerol 3-phosphate + NAD(+) = dihydroxyacetone phosphate + NADH + H(+) [RHEA:11092]
  sn-glycerol 3-phosphate + NADP(+) = dihydroxyacetone phosphate + NADPH + H(+) [RHEA:11096]
